Organism: Ramularia collo-cygni. Proteins placed by automatic annotation (unreviewed entries).

Sub-pathway: phenylpyruvate from prephenate
Step 1 of 1: prephenate dehydratase (EC 4.2.1.51). Genes: RCC_07385 (A0A2D3UV21)
  prephenate + H(+) = 3-phenylpyruvate + CO2 + H2O [RHEA:21648]

Pathway: L-phenylalanine biosynthesis (amino-acid biosynthesis) in Ramularia collo-cygni.
